Coenzyme F420 biosynthesis in Actinomadura rubrisoli

Class: Cofactor biosynthesis. Proteins placed by automatic annotation (unreviewed entries).

Member: phosphoenolpyruvate guanylyltransferase (EC 2.7.7.105). Genes: cofC (E1298_33720, A0A4R5APP8)
  phosphoenolpyruvate + GTP + H(+) = enolpyruvoyl-2-diphospho-5'-guanosine + diphosphate [RHEA:30519]
